Bacterial secretion system - Mycoplasma cottewii
KEGG pathway mcot03070
Organism: Mycoplasma cottewii (Prokaryotes > Bacteria > Mycoplasmatota > Mycoplasma)
The steps and any description are KEGG's general ones. This genome's genes are matched to them by orthology.
Class: Environmental Information Processing > Membrane transport

Genes
- secG (NX779_02715): preprotein translocase subunit SecG [K03075]
- secY (NX779_03880): preprotein translocase subunit SecY [K03076]
- yidC (NX779_04485): membrane protein insertase YidC [K03217]
- secA (NX779_00690): preprotein translocase subunit SecA [K03070; EC 7.4.2.8]
- ftsY (NX779_03175): signal recognition particle-docking protein FtsY [K03110]
- ffh (NX779_02135): signal recognition particle protein [K03106; EC 3.6.5.4]
